Organism: Chenopodium quinoa
Source: MapMan bin assignment (MapMan store resource 546)

Genes assigned to this bin (4):
aur62005864-ra, aur62032856-ra, aur62034087-ra, aur62042992-ra

MapMan bin: Cell division > cell cycle organisation > sister chromatid separation > spindle assembly checkpoint machinery > checkpoint protein (BUB3)
Identifier: 13.2.5.5.2
Parent bin: Cell division > cell cycle organisation > sister chromatid separation > spindle assembly checkpoint machinery
